Pathway: Nitrogen metabolism - Lagenorhynchus albirostris (white-beaked dolphin)
KEGG pathway lalb00910
Organism: Lagenorhynchus albirostris (white-beaked dolphin) (Eukaryotes > Animals > Mammals > Artiodactyla)
Genes are placed on KEGG's reference pathway by orthology. The organism may not use every step.
Class: Metabolism > Energy metabolism

Reactions
  Ammonia => Carbamoyl phosphate. 2 ATP + Ammonia + CO2 + H2O <=> 2 ADP + Orthophosphate + Carbamoyl phosphate (R00149, EC 6.3.4.16). Catalysed by carbamoyl-phosphate synthase (ammonia): CPS1 (132521659).
  Ammonia => L-Glutamine. ATP + L-Glutamate + Ammonia <=> ADP + Orthophosphate + L-Glutamine (R00253, EC 6.3.1.2). Catalysed by glutamine synthetase: GLUL (132510232).
  L-Glutamate <=> Ammonia. L-Glutamate + NAD+ + H2O <=> 2-Oxoglutarate + Ammonia + NADH + H+ (R00243, EC 1.4.1.3). Catalysed by glutamate dehydrogenase (NAD(P)+): GLUD1 (132507603).
  L-Glutamate <=> Ammonia. L-Glutamate + NADP+ + H2O <=> 2-Oxoglutarate + Ammonia + NADPH + H+ (R00248, EC 1.4.1.3). Catalysed by glutamate dehydrogenase (NAD(P)+): GLUD1.
  CO2 => HCO3-. HCO3- + H+ <=> CO2 + H2O (R10092, EC 4.2.1.1). Catalysed by carbonic anhydrase: CA1 (132508006), CA13 (132508009), CA3 (132508014), CA8 (132508330), CA7 (132509165), CA5A (132509410), CA5B (132513992), CA14 (132514406), CA6 (132516385), CA12 (132521788), CA9 (132523546); carbonic anhydrase 2: CA2 (132507856); carbonic anhydrase 4: CA4 (132511218).
